Pyrimidine biosynthesis in Fuerstiella marisgermanici NH11

Genome GCF_001983935.1 (Planctomycetota); 9 of 10 orthologous groups present.

- PyrB, Asparta (COG0540; Hte carbamoyltransferase, catalytic subunit): Fuma_RS01910 (WP_077022639.1, 319 aa)
- AllB, Dihydroorotase (COG0044; EC 3.5.2.3): Fuma_RS01915 (WP_077022640.1, 427 aa), Fuma_RS19900 (WP_077025661.1, 433 aa)
- PyrD, Dihydroorotate dehydrogenase (COG0167; EC 1.3.5.2): Fuma_RS06745 (WP_077023455.1, 336 aa), Fuma_RS11955 (WP_077024346.1, 305 aa), Fuma_RS16020 (WP_077025015.1, 349 aa)
- PyrE, Orotate phosphoribosyltransferase (COG0461; EC 2.4.2.10): Fuma_RS29880 (WP_218922324.1, 227 aa)
- PyrF, Orotidine-5'-phosphate decarboxylase (COG0284; EC 4.1.1.23): Fuma_RS32070 (WP_077027702.1, 308 aa)
- Adk, Adenylate kinase (COG0563; EC 2.7.4.3): Fuma_RS02445 (WP_077022730.1, 348 aa), Fuma_RS07945 (WP_077023652.1, 206 aa), Fuma_RS24280 (WP_077028525.1, 402 aa)
- PyrH, Uridylate kinase (COG0528; EC 2.7.4.22): Fuma_RS00110 (WP_077022348.1, 243 aa)
- Ndk, Nucleoside diphosphate kinase (COG0105; EC 2.7.4.6): Fuma_RS29725 (WP_077027311.1, 155 aa)
- PyrG, CTP synthase (UTP-ammonia lyase) (COG0504; EC 6.3.4.2): Fuma_RS03740 (WP_077022962.1, 540 aa)
Not found in this genome: PyrC (COG0418)
